A KEGG organism pathway
Organism: Staphylococcus xylosus SMQ-121 (Prokaryotes > Bacteria > Bacilli > Staphylococcus)
Genes are placed on KEGG's reference pathway by orthology. The organism may not use every step.

## Reaction sequence 1 (genes listed for only part of it)
Step 1: Acetyl-CoA + Oxaloacetate <=> Citrate. Citrate + CoA <=> Acetyl-CoA + H2O + Oxaloacetate (R00351, EC 2.3.3.5). Catalysed by 2-methylcitrate synthase: SXYLSMQ121_1109.
Step 2: Citrate <=> cis-Aconitate. Citrate <=> cis-Aconitate + H2O (R01325, EC 4.2.1.3). Catalysed by aconitate hydratase A / 2-methylisocitrate dehydratase: SXYLSMQ121_1449.
Step 3: cis-Aconitate <=> Isocitrate. Isocitrate <=> cis-Aconitate + H2O (R01900, EC 4.2.1.3). Catalysed by aconitate hydratase A / 2-methylisocitrate dehydratase: SXYLSMQ121_1449.
Step 4: Isocitrate => Glyoxylate. Reaction R00479. No gene is listed for this step.
Step 5: Acetyl-CoA + Glyoxylate => (S)-Malate. Reaction R00472 or R00473 then R10612. No gene is listed for this step.
Step 6: (S)-Malate <=> Oxaloacetate. (S)-Malate + NAD+ <=> Oxaloacetate + NADH + H+ (R00342, EC 1.1.1.37). Catalysed by malate dehydrogenase: SXYLSMQ121_2005.

## Further reactions
  Acetyl-CoA => Acetoacetyl-CoA. 2 Acetyl-CoA <=> CoA + Acetoacetyl-CoA (R00238, EC 2.3.1.9). Catalysed by acetyl-CoA C-acetyltransferase: SXYLSMQ121_0356, SXYLSMQ121_2124.
  2-Phosphoglycolate => Glycolate. 2-Phosphoglycolate + H2O <=> Glycolate + Orthophosphate (R01334, EC 3.1.3.18). Catalysed by phosphoglycolate phosphatase: SXYLSMQ121_2150.
  Hydrogen peroxide => Oxygen. 2 Hydrogen peroxide <=> Oxygen + 2 H2O (R00009, EC 1.11.1.6). Catalysed by catalase: SXYLSMQ121_1465, SXYLSMQ121_2340, SXYLSMQ121_2374.
  Glycine => L-Serine. 5,10-Methylenetetrahydrofolate + Glycine + H2O <=> Tetrahydrofolate + L-Serine (R00945, EC 2.1.2.1). Catalysed by glycine hydroxymethyltransferase: SXYLSMQ121_0805.
  Hydroxypyruvate => D-Glycerate. D-Glycerate + NAD+ <=> Hydroxypyruvate + NADH + H+ (R01388, EC 1.1.1.26). Catalysed by glyoxylate reductase: SXYLSMQ121_1845.
  Glycine => Ammonia. Glycine + Tetrahydrofolate + NAD+ <=> 5,10-Methylenetetrahydrofolate + Ammonia + CO2 + NADH + H+ (R01221, EC 1.4.1.27). Catalysed by glycine cleavage system P protein (glycine dehydrogenase) subunit 1: SXYLSMQ121_1255; glycine cleavage system P protein (glycine dehydrogenase) subunit 2: SXYLSMQ121_1256; dihydrolipoyl dehydrogenase: SXYLSMQ121_1274, SXYLSMQ121_1696; glycine cleavage system T protein (aminomethyltransferase): SXYLSMQ121_1254; glycine cleavage system H protein: SXYLSMQ121_1871.
  Formate <=> CO2. Formate + NAD+ <=> H+ + CO2 + NADH (R00519, EC 1.17.1.9). Catalysed by formate dehydrogenase major subunit: SXYLSMQ121_0634.
  Glycolaldehyde <=> Glycolate. Glycolaldehyde + NAD+ + H2O <=> Glycolate + NADH + H+ (R01333, EC 1.2.1.21). Catalysed by lactaldehyde dehydrogenase / glycolaldehyde dehydrogenase: SXYLSMQ121_0411.
  Glycolate <=> Glyoxylate. Glycolate + NAD+ <=> Glyoxylate + NADH + H+ (R00717, EC 1.1.1.26). Catalysed by glyoxylate reductase: SXYLSMQ121_1845.
  L-Glutamate => L-Glutamine. ATP + L-Glutamate + Ammonia <=> ADP + Orthophosphate + L-Glutamine (R00253, EC 6.3.1.2). Catalysed by glutamine synthetase: SXYLSMQ121_0115, SXYLSMQ121_1492.
  D-Glycerate <=> 2-Hydroxy-3-oxopropanoate. D-Glycerate + NAD+ <=> 2-Hydroxy-3-oxopropanoate + NADH + H+ (R01745, EC 1.1.1.60). Catalysed by 2-hydroxy-3-oxopropionate reductase: SXYLSMQ121_2421.
  D-Glycerate <=> 2-Hydroxy-3-oxopropanoate. D-Glycerate + NADP+ <=> 2-Hydroxy-3-oxopropanoate + NADPH + H+ (R01747, EC 1.1.1.60). Catalysed by 2-hydroxy-3-oxopropionate reductase: SXYLSMQ121_2421.
  D-Glycerate => 2-Phospho-D-glycerate. D-Glycerate + ATP <=> 2-Phospho-D-glycerate + ADP (R08572, EC 2.7.1.165). Catalysed by glycerate 2-kinase: SXYLSMQ121_0205, SXYLSMQ121_1956.
  Acetate => Acetyl-CoA. ATP + Acetate + CoA <=> AMP + Diphosphate + Acetyl-CoA (R00235, EC 6.2.1.1). Catalysed by acetyl-CoA synthetase: SXYLSMQ121_1069, SXYLSMQ121_2442.
  4-Hydroxy-2-oxoglutarate <=> Pyruvate + Glyoxylate (R00470, EC 4.1.3.42). Catalysed by 2-dehydro-3-deoxyphosphogluconate aldolase / (4S)-4-hydroxy-2-oxoglutarate aldolase: SXYLSMQ121_0446, SXYLSMQ121_2190.
  N-Formylderivatives => Formate. 10-Formyltetrahydrofolate + H2O <=> Formate + Tetrahydrofolate (R00944, EC 3.5.1.10). Catalysed by formyltetrahydrofolate deformylase: SXYLSMQ121_0989.

## Compounds on the reference map, across all species
Oxygen; CO2; Ammonia; Pyruvate; Acetyl-CoA; L-Glutamate; 2-Oxoglutarate; Hydrogen peroxide; Acetate; Oxaloacetate; Glycine; Succinate; Glyoxylate; L-Aspartate; Formate; L-Glutamine; L-Serine; Succinyl-CoA; Propanoyl-CoA; Glycerone phosphate; Butanoyl-CoA; (S)-Malate; Citrate; Glycolate; Hydroxypyruvate; 3-Phospho-D-glycerate; Oxalate; D-Glycerate; Glycolaldehyde; Isocitrate; Oxalyl-CoA; Acetoacetyl-CoA; cis-Aconitate; meso-Tartaric acid; 2-Phospho-D-glycerate; (S)-Methylmalonyl-CoA; Formyl-CoA; Crotonoyl-CoA; Pentanoyl-CoA; (R,R)-Tartaric acid; Dihydroxyfumarate; 2-Phosphoglycolate; 4-Hydroxy-2-oxoglutarate; 2-Hydroxy-3-oxopropanoate; D-Ribulose 1,5-bisphosphate; (R)-Methylmalonyl-CoA; Ethylene glycol; Mesaconate; 3-Ethylmalate; 3-Oxalomalate; 3-Propylmalate; Formyl phosphate; 2-Hydroxy-3-oxoadipate; 2-Hydroxy-3-oxosuccinate; trans-2,3-Epoxysuccinate; (R)-3-Hydroxybutanoyl-CoA; L-threo-3-Methylaspartate; L-Malyl-CoA; Iminoaspartate; L-erythro-3-Methylmalyl-CoA; 2-Methylfumaryl-CoA; N-Formylderivatives; (2S)-Ethylmalonyl-CoA; (2S)-Methylsuccinyl-CoA; D-erythro-3-Hydroxyaspartate; (2R)-Ethylmalonyl-CoA; D-Ribulose 1-phosphate

Name of this pathway: Glyoxylate and dicarboxylate metabolism - Staphylococcus xylosus SMQ-121
KEGG pathway sxl00630
Class: Metabolism > Carbohydrate metabolism

## Modules complete in this genome
  Glycine cleavage system (M00621)

## Related pathways
  Glycolysis / Gluconeogenesis; Citrate cycle (TCA cycle); Pentose phosphate pathway; Ascorbate and aldarate metabolism; Fatty acid degradation; Purine metabolism; Alanine, aspartate and glutamate metabolism; Glycine, serine and threonine metabolism; Cysteine and methionine metabolism; Pyruvate metabolism; Carbon fixation by Calvin cycle; Vitamin B6 metabolism; Nitrogen metabolism
